Organism: Eptatretus burgeri. Proteins placed by automatic annotation (unreviewed entries).

Member: diacylglycerol kinase (ATP) (EC 2.7.1.107). Genes: ENSEBUG00000002430.1 (A0A8C4NF54), ENSEBUG00000008687.1 (A0A8C4QDH3), ENSEBUG00000010262.1 (A0A8C4QJA2), ENSEBUG00000006322.1 (A0A8C4WT11)
  a 1,2-diacyl-sn-glycerol + ATP = a 1,2-diacyl-sn-glycero-3-phosphate + ADP + H(+) [RHEA:10272]
  1,2-di-(9Z-octadecenoyl)-sn-glycerol + ATP = 1,2-di-(9Z-octadecenoyl)-sn-glycero-3-phosphate + ADP + H(+) [RHEA:40327]
Member: diacylglycerol kinase (ATP) (EC 2.7.1.107). Genes: ENSEBUG00000008031.1 (A0A8C4QB88), ENSEBUG00000010835.1 (A0A8C4QLT6)
  a 1,2-diacyl-sn-glycerol + ATP = a 1,2-diacyl-sn-glycero-3-phosphate + ADP + H(+) [RHEA:10272]
  1,2-di-(9Z-octadecenoyl)-sn-glycerol + ATP = 1,2-di-(9Z-octadecenoyl)-sn-glycero-3-phosphate + ADP + H(+) [RHEA:40327]
  1-octadecanoyl-2-(5Z,8Z,11Z,14Z-eicosatetraenoyl)-sn-glycerol + ATP = 1-octadecanoyl-2-(5Z,8Z,11Z,14Z-eicosatetraenoyl)-sn-glycero-3-phosphate + ADP + H(+) [RHEA:40323]
  1,2-didecanoyl-sn-glycerol + ATP = 1,2-didecanoyl-sn-glycero-3-phosphate + ADP + H(+) [RHEA:43428]
Member. Genes: ENSEBUG00000016181.1 (A0A8C4RBF3)
  1,2-di-(9Z-octadecenoyl)-sn-glycerol + ATP = 1,2-di-(9Z-octadecenoyl)-sn-glycero-3-phosphate + ADP + H(+) [RHEA:40327]
Member: diacylglycerol kinase (ATP) (EC 2.7.1.107). Genes: ENSEBUG00000002430.1 (A0A8C4N6Y1), ENSEBUG00000010262.1 (A0A8C4WWQ4)
  1,2-di-(9Z-octadecenoyl)-sn-glycerol + ATP = 1,2-di-(9Z-octadecenoyl)-sn-glycero-3-phosphate + ADP + H(+) [RHEA:40327]
  a 1,2-diacyl-sn-glycerol + ATP = a 1,2-diacyl-sn-glycero-3-phosphate + ADP + H(+) [RHEA:10272]
Member: diacylglycerol kinase (ATP) (EC 2.7.1.107); ceramide kinase (EC 2.7.1.138); acylglycerol kinase (EC 2.7.1.94). Genes: ENSEBUG00000011824.1 (A0A8C4QQ73)
  1,2-di-(9Z-octadecenoyl)-sn-glycerol + ATP = 1,2-di-(9Z-octadecenoyl)-sn-glycero-3-phosphate + ADP + H(+) [RHEA:40327]
  a 1,2-diacyl-sn-glycerol + ATP = a 1,2-diacyl-sn-glycero-3-phosphate + ADP + H(+) [RHEA:10272]
  an N-acylsphing-4-enine + ATP = an N-acylsphing-4-enine 1-phosphate + ADP + H(+) [RHEA:17929]
  1-(9Z-octadecenoyl)-sn-glycerol + ATP = 1-(9Z-octadecenoyl)-sn-glycero-3-phosphate + ADP + H(+) [RHEA:41079]
  a 2-acylglycerol + ATP = a 2-acyl-sn-glycerol 3-phosphate + ADP + H(+) [RHEA:39847]
  1-hexadecanoyl-sn-glycerol + ATP = 1-hexadecanoyl-sn-glycero-3-phosphate + ADP + H(+) [RHEA:43308]
  N-(hexanoyl)sphing-4-enine + ATP = N-hexanoylsphing-4-enine 1-phosphate + ADP + H(+) [RHEA:43312]
  2-(5Z,8Z,11Z,14Z-eicosatetraenoyl)-glycerol + ATP = 2-(5Z,8Z,11Z,14Z-eicosatetraenoyl)-sn-glycero-3-phosphate + ADP + H(+) [RHEA:43316]
  a monoacylglycerol + ATP = a monoacyl-sn-glycero-3-phosphate + ADP + H(+) [RHEA:19293]
  a 1-acyl-sn-glycerol + ATP = a 1-acyl-sn-glycero-3-phosphate + ADP + H(+) [RHEA:33747]
  1-(5Z,8Z,11Z,14Z-eicosatetraenoyl)-sn-glycerol + ATP = 1-(5Z,8Z,11Z,14Z-eicosatetraenoyl)-sn-glycero-3-phosphate + ADP + H(+) [RHEA:43328]
Member: diacylglycerol kinase (ATP) (EC 2.7.1.107). Genes: ENSEBUG00000008031.1 (A0A8C4QAZ9), ENSEBUG00000010835.1 (A0A8C4QLN6)
  1,2-di-(9Z-octadecenoyl)-sn-glycerol + ATP = 1,2-di-(9Z-octadecenoyl)-sn-glycero-3-phosphate + ADP + H(+) [RHEA:40327]
  a 1,2-diacyl-sn-glycerol + ATP = a 1,2-diacyl-sn-glycero-3-phosphate + ADP + H(+) [RHEA:10272]
  1-octadecanoyl-2-(5Z,8Z,11Z,14Z-eicosatetraenoyl)-sn-glycerol + ATP = 1-octadecanoyl-2-(5Z,8Z,11Z,14Z-eicosatetraenoyl)-sn-glycero-3-phosphate + ADP + H(+) [RHEA:40323]
  1,2-didecanoyl-sn-glycerol + ATP = 1,2-didecanoyl-sn-glycero-3-phosphate + ADP + H(+) [RHEA:43428]

Pathway: glycerolipid metabolism (lipid metabolism) in Eptatretus burgeri.
